A KEGG organism pathway
Organism: Phycodurus eques (leafy seadragon) (Eukaryotes > Animals > Fishes > other Teleostei)
Derived from the reference map by orthology, which does not show that the pathway is active here.

Interactions and regulation (reference wiring, genes placed by orthology):
* Key: -> activation, -| inhibition, => induced expression, =| repressed expression, --- binding, -+- dissociation, ..> indirect effect, -/- lost interaction, ... state change.
* vamp1b group (vamp1b, vamp2, vamp3, 133395872 [VAMP2]) -> the complex of 133413210 [SNAP23] + stx1a group (stx1a, stx2b, stx3a, stx3b, stx1b, stx4, 133414162 [STX1B_2_3])
* vamp4 -> the complex of 133413210 [SNAP23] + stx1a group
* vamp4 -> the complex of stx16 + stx6 + vti1b/vti1a
* ykt6 -> the complex of vti1b/vti1a + stx8 + stx7l
* bet1/bet1l -> the complex of sec22bb/sec22ba + gosr2 + stx5a
* sec22bb/sec22ba -> the complex of bnip1a + use1 + stx18

Genes:
* stx1a (133405530): syntaxin-1A isoform X1 [K04560]
* stx2b (133400494): syntaxin-2 [K08486]
* stx3a (133404300): syntaxin-3 isoform X1 [K08486]
* stx3b (133407567): syntaxin 3b isoform X1 [K08486]
* 133414162: syntaxin-2-like [K08486]
* stx1b (133414639): syntaxin-1B isoform X1 [K08486]
* stx19 (133411048): syntaxin-19 [K08487]
* stx11a (133412711): syntaxin-11a [K08487]
* stx11b.1 (133416873): syntaxin-11b.1 [K08487]
* 133417102: syntaxin-11-like [K08487]
* stx7l (133417324): syntaxin-7 [K08488]
* stx16 (133409202): syntaxin-16 isoform X1 [K08489]
* stx5a (133408000): syntaxin-5a isoform X1 [K08490]
* stx17 (133401644): LOW QUALITY PROTEIN: syntaxin-17 [K08491]
* stx18 (133409266): syntaxin-18 isoform X1 [K08492]
* vti1b (133413224): vesicle transport through interaction with t-SNAREs homolog 1B isoform X1 [K08493]
* vti1a (133418116): vesicle transport through interaction with t-SNAREs homolog 1A isoform X1 [K08493]
* gosr1 (133404686): Golgi SNAP receptor complex member 1 [K08495]
* gosr2 (133414495): Golgi SNAP receptor complex member 2 [K08496]
* bnip1a (133407700): vesicle transport protein SEC20 [K08497]
* stx6 (133406725): syntaxin-6 [K08498]
* stx8 (133403620): syntaxin-8 isoform X1 [K08501]
* bet1 (133395448): BET1 homolog [K08504]
* bet1l (133402738): BET1-like protein [K08504]
* use1 (133406214): vesicle transport protein USE1 isoform X1 [K08507]
* 133413210: synaptosomal-associated protein 23-like isoform X1 [K08508]
* snap29 (133399979): synaptosomal-associated protein 29 isoform X1 [K08509]
* vamp1b (133401430): synaptobrevin isoform X1 [K08510]
* vamp8 (133400339): vesicle-associated membrane protein 8 [K08512]
* si:ch73-234b20.5 (133414060): vesicle-associated membrane protein 8 [K08512]
* vamp4 (133406004): vesicle-associated membrane protein 4 isoform X1 [K08513]
* vamp5 (133400341): vesicle-associated membrane protein 5 isoform X1 [K08514]
* vamp7 (133408028): vesicle-associated membrane protein 7 isoform X1 [K08515]
* ykt6 (133400603): synaptobrevin homolog YKT6 [K08516]
* sec22bb (133406123): vesicle-trafficking protein SEC22b-B [K08517]
* sec22ba (133411263): vesicle-trafficking protein SEC22b-A [K08517]
* stx4 (133395165): syntaxin-4 [K13502]
* 133395872: vesicle-associated membrane protein 2-like [K13504]
* vamp2 (133416256): vesicle-associated membrane protein 2 [K13504]
* vamp3 (133409038): vesicle-associated membrane protein 3 [K13505]

Name of this pathway: SNARE interactions in vesicular transport - Phycodurus eques (leafy seadragon)
KEGG pathway pee04130
Class: Genetic Information Processing > Folding, sorting and degradation
